# Peptidoglycan biosynthesis - Schaalia odontolytica
KEGG pathway soo00550
Organism: Schaalia odontolytica (Prokaryotes > Bacteria > Actinomycetota > Schaalia)
Projected from a reference pathway through KEGG orthologs, so not all of it need apply to this organism.
Class: Metabolism > Glycan biosynthesis and metabolism

Reactions
* UDP-N-acetyl-alpha-D-glucosamine => UDP-N-acetyl-3-(1-carboxyvinyl)-D-glucosamine. Phosphoenolpyruvate + UDP-N-acetyl-alpha-D-glucosamine <=> UDP-N-acetyl-3-(1-carboxyvinyl)-D-glucosamine + Orthophosphate (R00660, EC 2.5.1.7). Catalysed by UDP-N-acetylglucosamine 1-carboxyvinyltransferase: murA (FBF35_03805).
* UDP-N-acetyl-3-(1-carboxyvinyl)-D-glucosamine => UDP-N-acetylmuramate. UDP-N-acetylmuramate + NAD+ <=> UDP-N-acetyl-3-(1-carboxyvinyl)-D-glucosamine + NADH + H+ (R03191, EC 1.3.1.98). Catalysed by UDP-N-acetylmuramate dehydrogenase: FBF35_02140.
* UDP-N-acetylmuramate => UDP-N-acetylmuramoyl-L-alanine. ATP + UDP-N-acetylmuramate + L-Alanine <=> ADP + Orthophosphate + UDP-N-acetylmuramoyl-L-alanine (R03193, EC 6.3.2.8). Catalysed by UDP-N-acetylmuramate--alanine ligase: FBF35_06535.
* UDP-N-acetylmuramoyl-L-alanine => UDP-N-acetylmuramoyl-L-alanyl-D-glutamate. ATP + UDP-N-acetylmuramoyl-L-alanine + D-Glutamate <=> ADP + Orthophosphate + UDP-N-acetylmuramoyl-L-alanyl-D-glutamate (R02783, EC 6.3.2.9). Catalysed by UDP-N-acetylmuramoylalanine--D-glutamate ligase: murD (FBF35_06550).
* UDP-N-acetylmuramoyl-L-alanyl-gamma-D-glutamyl-L-lysine + D-Alanyl-D-alanine => UDPMurNAc(oyl-L-Ala-D-gamma-Glu-L-Lys-D-Ala-D-Ala). ATP + UDP-N-acetylmuramoyl-L-alanyl-gamma-D-glutamyl-L-lysine + D-Alanyl-D-alanine <=> ADP + Orthophosphate + UDPMurNAc(oyl-L-Ala-D-gamma-Glu-L-Lys-D-Ala-D-Ala) (R04573, EC 6.3.2.10). Catalysed by UDP-N-acetylmuramoyl-tripeptide--D-alanyl-D-alanine ligase: FBF35_06560.
* UDPMurNAc(oyl-L-Ala-D-gamma-Glu-L-Lys-D-Ala-D-Ala) + di-trans,poly-cis-Undecaprenyl phosphate => MurAc(oyl-L-Ala-D-gamma-Glu-L-Lys-D-Ala-D-Ala)-diphospho-undecaprenol. UDPMurNAc(oyl-L-Ala-D-gamma-Glu-L-Lys-D-Ala-D-Ala) + di-trans,poly-cis-Undecaprenyl phosphate <=> UMP + MurAc(oyl-L-Ala-D-gamma-Glu-L-Lys-D-Ala-D-Ala)-diphospho-undecaprenol (R05629, EC 2.7.8.13). Catalysed by phospho-N-acetylmuramoyl-pentapeptide-transferase: FBF35_06555.
* MurAc(oyl-L-Ala-D-gamma-Glu-L-Lys-D-Ala-D-Ala)-diphospho-undecaprenol => Undecaprenyl-diphospho-N-acetylmuramoyl-(N-acetylglucosamine)-L-alanyl-gamma-D-glutamyl-L-lysyl-D-alanyl-D-alanine. MurAc(oyl-L-Ala-D-gamma-Glu-L-Lys-D-Ala-D-Ala)-diphospho-undecaprenol + UDP-N-acetyl-alpha-D-glucosamine <=> Undecaprenyl-diphospho-N-acetylmuramoyl-(N-acetylglucosamine)-L-alanyl-gamma-D-glutamyl-L-lysyl-D-alanyl-D-alanine + UDP (R05662, EC 2.4.1.227). Catalysed by UDP-N-acetylglucosamine--N-acetylmuramyl-(pentapeptide) pyrophosphoryl-undecaprenol N-acetylglucosamine transferase: murG (FBF35_06540).
* Undecaprenyl-diphospho-N-acetylmuramoyl-(N-acetylglucosamine)-L-alanyl-gamma-D-glutamyl-L-lysyl-D-alanyl-D-alanine => Undecaprenyl-diphospho-N-acetylmuramoyl-(N-acetylglucosamine)-L-alanyl-D-isoglutaminyl-L-lysyl-D-alanyl-D-alanine. ATP + Undecaprenyl-diphospho-N-acetylmuramoyl-(N-acetylglucosamine)-L-alanyl-gamma-D-glutamyl-L-lysyl-D-alanyl-D-alanine + Ammonia <=> ADP + Orthophosphate + Undecaprenyl-diphospho-N-acetylmuramoyl-(N-acetylglucosamine)-L-alanyl-D-isoglutaminyl-L-lysyl-D-alanyl-D-alanine (R05030, EC 6.3.5.13). Catalysed by lipid II isoglutaminyl synthase (glutamine-hydrolysing): FBF35_09215; lipid II isoglutaminyl synthase (glutamine-hydrolysing): FBF35_09220.
* UDP-N-acetylmuramoyl-L-alanyl-D-glutamate => UDP-N-acetylmuramoyl-L-alanyl-gamma-D-glutamyl-meso-2,6-diaminopimelate. ATP + UDP-N-acetylmuramoyl-L-alanyl-D-glutamate + meso-2,6-Diaminoheptanedioate <=> ADP + Orthophosphate + UDP-N-acetylmuramoyl-L-alanyl-gamma-D-glutamyl-meso-2,6-diaminopimelate (R02788, EC 6.3.2.13). Catalysed by UDP-N-acetylmuramoyl-L-alanyl-D-glutamate--2,6-diaminopimelate ligase: FBF35_05395.
* UDP-N-acetylmuramoyl-L-alanyl-gamma-D-glutamyl-meso-2,6-diaminopimelate + D-Alanyl-D-alanine => UDP-N-acetylmuramoyl-L-alanyl-D-glutamyl-6-carboxy-L-lysyl-D-alanyl-D-alanine. ATP + UDP-N-acetylmuramoyl-L-alanyl-gamma-D-glutamyl-meso-2,6-diaminopimelate + D-Alanyl-D-alanine <=> ADP + Orthophosphate + UDP-N-acetylmuramoyl-L-alanyl-D-glutamyl-6-carboxy-L-lysyl-D-alanyl-D-alanine (R04617, EC 6.3.2.10). Catalysed by UDP-N-acetylmuramoyl-tripeptide--D-alanyl-D-alanine ligase: FBF35_06560.
* UDP-N-acetylmuramoyl-L-alanyl-D-glutamyl-6-carboxy-L-lysyl-D-alanyl-D-alanine + di-trans,poly-cis-Undecaprenyl phosphate => Undecaprenyl-diphospho-N-acetylmuramoyl-L-alanyl-D-glutamyl-meso-2,6-diaminopimeloyl-D-alanyl-D-alanine. UDP-N-acetylmuramoyl-L-alanyl-D-glutamyl-6-carboxy-L-lysyl-D-alanyl-D-alanine + di-trans,poly-cis-Undecaprenyl phosphate <=> UMP + Undecaprenyl-diphospho-N-acetylmuramoyl-L-alanyl-D-glutamyl-meso-2,6-diaminopimeloyl-D-alanyl-D-alanine (R05630, EC 2.7.8.13). Catalysed by phospho-N-acetylmuramoyl-pentapeptide-transferase: FBF35_06555.
* Undecaprenyl-diphospho-N-acetylmuramoyl-L-alanyl-D-glutamyl-meso-2,6-diaminopimeloyl-D-alanyl-D-alanine => Undecaprenyl-diphospho-N-acetylmuramoyl-(N-acetylglucosamine)-L-alanyl-D-glutamyl-meso-2,6-diaminopimeloyl-D-alanyl-D-alanine. Undecaprenyl-diphospho-N-acetylmuramoyl-L-alanyl-D-glutamyl-meso-2,6-diaminopimeloyl-D-alanyl-D-alanine + UDP-N-acetyl-alpha-D-glucosamine <=> Undecaprenyl-diphospho-N-acetylmuramoyl-(N-acetylglucosamine)-L-alanyl-D-glutamyl-meso-2,6-diaminopimeloyl-D-alanyl-D-alanine + UDP (R05032, EC 2.4.1.227). Catalysed by UDP-N-acetylglucosamine--N-acetylmuramyl-(pentapeptide) pyrophosphoryl-undecaprenol N-acetylglucosamine transferase: murG.
* UDP-N-acetyl-3-(1-carboxyvinyl)-D-glucosamine => UDP-N-acetylmuramate. UDP-N-acetylmuramate + NADP+ <=> UDP-N-acetyl-3-(1-carboxyvinyl)-D-glucosamine + NADPH + H+ (R03192, EC 1.3.1.98). Catalysed by UDP-N-acetylmuramate dehydrogenase: FBF35_02140.
* D-Alanine <=> D-Alanyl-D-alanine. ATP + 2 D-Alanine <=> ADP + Orthophosphate + D-Alanyl-D-alanine (R01150, EC 6.3.2.4). Catalysed by D-alanine-D-alanine ligase: FBF35_10400, FBF35_03835.
* trans,trans-Farnesyl diphosphate => di-trans,poly-cis-Undecaprenyl diphosphate. trans,trans-Farnesyl diphosphate + 8 Isopentenyl diphosphate <=> di-trans,poly-cis-Undecaprenyl diphosphate + 8 Diphosphate (R06447, EC 2.5.1.31). Catalysed by undecaprenyl diphosphate synthase: FBF35_03530.

Other genes on the map
* FBF35_06565: penicillin-binding protein 2 [K03587; EC 3.4.16.4]
* FBF35_00530: penicillin-binding protein 2 [K05364]
* dacB (FBF35_01560): D-alanyl-D-alanine carboxypeptidase/D-alanyl-D-alanine-endopeptidase [K07259; EC 3.4.16.4, 3.4.21.-]
